EMBL GEMs Sphingobacterium psychroaquaticum DSM 22418: Citric Acid Cycle
Organism: Sphingobacterium psychroaquaticum DSM 22418
11 reactions and 11 genes.
The model file names no subsystems; reactions are grouped by the subsystem or pathway that their identifiers have in BiGG, VMH, KEGG or MetaCyc, so a group may be only a fragment of its pathway.

1. Oxoglutarate dehydrogenase (dihydrolipoamide S-succinyltransferase) (AKGDb), EC 2.3.1.61
   CoA + S Succinyldihydrolipoamide -> Succinyl-CoA + Dihydrolipoamide  (cytosol)
   Genes: WP_085471196.1

2. Succinyl-CoA synthetase (ADP-forming) (SUCOAS), EC 6.2.1.5
   ATP + CoA + Succinate <-> ADP + Phosphate + Succinyl-CoA  (cytosol)
   Genes: WP_085473721.1 and WP_085474424.1

3. Fumarase (FUM), EC 4.2.1.2
   Fumarate + H2O <-> L-Malate  (cytosol)
   Genes: WP_085473585.1

4. Malate dehydrogenase (MDH), EC 1.1.1.37
   L-Malate + NAD+ <-> H+ + NADH + Oxaloacetate  (cytosol)
   Genes: WP_085473843.1

5. Citrate synthase (CS), EC 2.3.3.3
   Acetyl-CoA + H2O + Oxaloacetate -> Citrate + CoA + H+  (cytosol)
   Genes: WP_085473802.1

6. Aconitase (ACONT), EC 4.2.1.3
   Citrate <-> Isocitrate  (cytosol)
   Genes: WP_085471837.1

7. Isocitrate dehydrogenase (NADP) (ICDHyr), EC 1.1.1.42
   Isocitrate + NADP+ <-> 2-Oxoglutarate + CO2 + NADPH  (cytosol)
   Genes: WP_085471422.1

8. 2-Oxogluterate dehydrogenase (AKGDH), EC 2.3.1.61
   2-Oxoglutarate + CoA + NAD+ -> CO2 + NADH + Succinyl-CoA  (cytosol)
   Genes: WP_085471196.1 and WP_085471197.1 and WP_085474415.1

9. 2 oxoglutarate decarboxylase (OXGDC), EC 4.1.1.71
   2-Oxoglutarate + H+ -> CO2 + Succinic semialdehyde  (cytosol)
   Genes: WP_085471197.1

10. Malate dehydrogenase (ubiquinone 8 as acceptor) (MDH2)
   L-Malate + Ubiquinone-8 -> Oxaloacetate + Ubiquinol-8  (cytosol)
   Genes: WP_085471452.1

11. Malate dehydrogenase (menaquinone 8 as acceptor) (MDH3)
   L-Malate + Menaquinone 8 -> Menaquinol 8 + Oxaloacetate  (cytosol)
   Genes: WP_085471452.1